# Nutrient uptake > metal homeostasis > iron > chelation-based strategy uptake > iron-mobilizing coumarin biosynthesis

Organism: Brassica oleracea
Source: MapMan bin assignment (PLAZA 5.0)

Nutrient uptake > metal homeostasis > iron > chelation-based strategy uptake > iron-mobilizing coumarin biosynthesis > feruloyl-CoA 6-hydroxylase (3):
BolC1t05062H, BolC5t34089H, BolC3t16912H

Nutrient uptake > metal homeostasis > iron > chelation-based strategy uptake > iron-mobilizing coumarin biosynthesis > scopoletin 8-hydroxylase (3):
- BolC5t34171H
- BolC1t05164H
- BolC3t16869H

Identifier: 25.4.2.2.3
Parent bin: Nutrient uptake > metal homeostasis > iron > chelation-based strategy uptake
Child terms with annotated genes: Nutrient uptake > metal homeostasis > iron > chelation-based strategy uptake > iron-mobilizing coumarin biosynthesis > feruloyl-CoA 6-hydroxylase (3); Nutrient uptake > metal homeostasis > iron > chelation-based strategy uptake > iron-mobilizing coumarin biosynthesis > scopoletin 8-hydroxylase (3)
